EMBL GEMs Terracidiphilus gabretensis S55: Other Amino Acid Metabolism
Organism: Terracidiphilus gabretensis S55
3 reactions and 3 genes.
The model file names no subsystems; reactions are grouped by the subsystem or pathway that their identifiers have in BiGG, VMH, KEGG or MetaCyc, so a group may be only a fragment of its pathway.

1. Choline dehydrogenase (CHOLD), EC 1.1.1.1
   Choline + NAD+ => Betaine aldehyde + H+ + NADH  (cytosol)
   Genes: WP_058187495.1

2. D amino acid oxidase (DALAOX), EC 1.4.3.3
   D-Alanine + H2O + O2 => Hydrogen peroxide + Ammonium + Pyruvate  (cytosol)
   Genes: WP_058187996.1

3. G glutamyltransferase (GTMLT), EC 2.3.2.2
   L-Alanine + Reduced glutathione => Cys-Gly + 5 L Glutamyl L alanine  (cytosol)
   Genes: WP_058188761.1